Organism: Durio zibethinus
Source: MapMan bin assignment (PLAZA 5.0)

Genes assigned to this bin (1):
- Duzib128G0478

MapMan bin: Cytoskeleton organisation > microtubular network > microtubule Tubulin heterodimer formation > gamma-Tubulin Ring Complex (gamma-TuRC) > component GCP2
Identifier: 20.1.2.1.2
Parent bin: Cytoskeleton organisation > microtubular network > microtubule Tubulin heterodimer formation > gamma-Tubulin Ring Complex (gamma-TuRC)
